Pathway: Fructose and mannose metabolism - Lingula anatina
KEGG pathway lak00051
Organism: Lingula anatina (Eukaryotes > Animals > other Protostomes > Brachiopoda)
Genes are placed on KEGG's reference pathway by orthology. The organism may not use every step.
Class: Metabolism > Carbohydrate metabolism

[GDP-Man biosynthesis, Man => GDP-Man (module M01015, complete in this genome)]
1) D-Mannose => D-Mannose 6-phosphate. ATP + D-Mannose <=> ADP + D-Mannose 6-phosphate (R01326, EC 2.7.1.1). Catalysed by hexokinase: 106159237, 106159903, 106171988.
2) D-Mannose 6-phosphate <=> D-Mannose 1-phosphate (R01818, EC 5.4.2.8). Catalysed by phosphomannomutase: 106153804, 106181182.
3) D-Mannose 1-phosphate => GDP-mannose. GTP + D-Mannose 1-phosphate <=> Diphosphate + GDP-mannose (R00885, EC 2.7.7.13). Catalysed by mannose-1-phosphate guanylyltransferase: 106152870, 106166896, 106179290.

[GDP-L-Fuc biosynthesis, GDP-Man => GDP-L-Fuc (module M01016, complete in this genome)]
1) GDP-mannose => GDP-4-dehydro-6-deoxy-D-mannose. GDP-mannose <=> GDP-4-dehydro-6-deoxy-D-mannose + H2O (R00888, EC 4.2.1.47). Catalysed by GDPmannose 4,6-dehydratase: 106159429, 106161208.
2) GDP-4-dehydro-6-deoxy-D-mannose => GDP-L-fucose. GDP-L-fucose + NADP+ <=> GDP-4-dehydro-6-deoxy-D-mannose + NADPH + H+ (R05692, EC 1.1.1.271). Catalysed by GDP-L-fucose synthase: 106173884.

[Further reactions]
- D-Fructose 6-phosphate <=> D-Mannose 6-phosphate. D-Mannose 6-phosphate <=> D-Fructose 6-phosphate (R00772, EC 5.3.1.8). Catalysed by mannose-6-phosphate isomerase: 106157461, 106178737.
- D-Fructose => D-Fructose 6-phosphate. ATP + D-Fructose <=> ADP + D-Fructose 6-phosphate (R00760, EC 2.7.1.1). Catalysed by hexokinase: 106159237, 106159903, 106171988.
- D-Fructose 6-phosphate => D-Fructose 1,6-bisphosphate. ATP + D-Fructose 6-phosphate <=> ADP + D-Fructose 1,6-bisphosphate (R00756, EC 2.7.1.11). Catalysed by 6-phosphofructokinase 1: 106165455, 106175583.
- D-Fructose 1,6-bisphosphate => D-Fructose 6-phosphate. D-Fructose 1,6-bisphosphate + H2O <=> D-Fructose 6-phosphate + Orthophosphate (R00762, EC 3.1.3.11). Catalysed by fructose-1,6-bisphosphatase I: 106163241.
- D-Fructose 1,6-bisphosphate <=> D-Glyceraldehyde 3-phosphate. D-Fructose 1,6-bisphosphate <=> Glycerone phosphate + D-Glyceraldehyde 3-phosphate (R01068, EC 4.1.2.13). Catalysed by fructose-bisphosphate aldolase, class I: 106175635.
- D-Glyceraldehyde 3-phosphate <=> Glycerone phosphate (R01015, EC 5.3.1.1). Catalysed by triosephosphate isomerase (TIM): 106171859, 106171872.
- beta-D-Fructose 2,6-bisphosphate => D-Fructose 6-phosphate. beta-D-Fructose 2,6-bisphosphate + H2O <=> D-Fructose 6-phosphate + Orthophosphate (R00763, EC 3.1.3.46). Catalysed by fructose-2,6-bisphosphatase: 106175520.
- D-Fructose => D-Fructose 1-phosphate. ATP + D-Fructose <=> ADP + D-Fructose 1-phosphate (R00866, EC 2.7.1.3). Catalysed by ketohexokinase: 106157266, 106157428, 106167802.
- D-Fructose 1-phosphate <=> Glycerone phosphate + D-Glyceraldehyde (R02568, EC 4.1.2.13). Catalysed by fructose-bisphosphate aldolase, class I: 106175635.
- D-Glyceraldehyde => D-Glyceraldehyde 3-phosphate. ATP + D-Glyceraldehyde <=> ADP + D-Glyceraldehyde 3-phosphate (R01059, EC 2.7.1.28). Catalysed by triose/dihydroxyacetone kinase / FAD-AMP lyase (cyclizing): LOC106162726 (106162726), 112041932.
- beta-D-Fructose 2,6-bisphosphate => beta-D-Fructose 6-phosphate. beta-D-Fructose 2,6-bisphosphate + H2O <=> beta-D-Fructose 6-phosphate + Orthophosphate (R02731, EC 3.1.3.46). Catalysed by fructose-2,6-bisphosphatase: 106175520.
- L-Rhamnonate => 2-Dehydro-3-deoxy-L-rhamnonate. L-Rhamnonate <=> 2-Dehydro-3-deoxy-L-rhamnonate + H2O (R03774, EC 4.2.1.90). Catalysed by L-rhamnonate dehydratase: 106172549.
- D-Sorbitol <=> D-Fructose. D-Sorbitol + NAD+ <=> D-Fructose + NADH + H+ (R00875, EC 1.1.1.14). Catalysed by L-iditol 2-dehydrogenase: 106151117, 106154286, 106154291, 106156292, 106156323, 106162605, 106166968, 106175119, 106176175, 106179884.
- alpha-D-Glucose <=> D-Fructose (R00878, EC 5.3.1.5). Catalysed by xylose isomerase: 106169675.
- L-Fucose => L-Fucose 1-phosphate. ATP + L-Fucose <=> ADP + L-Fucose 1-phosphate (R03161, EC 2.7.1.52). Catalysed by fucokinase: 106156384, 106169504.
- L-Fucose 1-phosphate <=> GDP-L-fucose. GTP + L-Fucose 1-phosphate <=> Diphosphate + GDP-L-fucose (R01951, EC 2.7.7.30). Catalysed by fucose-1-phosphate guanylyltransferase: 106168917.
- L-Fucose => L-Fucono-1,5-lactone. L-Fucose + NAD+ <=> L-Fucono-1,5-lactone + NADH + H+ (R08926, EC 1.1.1.122). Catalysed by D-threo-aldose 1-dehydrogenase: 106176586.
- L-Fuconate => 2-Dehydro-3-deoxy-L-fuconate. L-Fuconate <=> 2-Dehydro-3-deoxy-L-fuconate + H2O (R03688, EC 4.2.1.68). Catalysed by L-fuconate dehydratase: 106154438, 106169480, 106169841, 106172824.
- alpha-L-Fucopyranose <=> beta-L-Fucopyranose (R10764, EC 5.1.3.29). Catalysed by L-fucose mutarotase: 106160794.

[Modules complete in this genome]
- GDP-L-Fuc biosynthesis, GDP-Man => GDP-L-Fuc (M01016)
- GDP-Man biosynthesis, Man => GDP-Man (M01015)
- GDP-Man biosynthesis, Fru-6P => GDP-Man (M01000)
